Hydrogen sulfide biosynthesis in Hippea maritima DSM 10411

Class: Sulfur metabolism. Proteins placed by automatic annotation (unreviewed entries).

Sub-pathway: sulfite from sulfate
Step 1 of 3: sulfate adenylyltransferase (EC 2.7.7.4). Genes: cysD (Hipma_1717, F2LUY5)
  sulfate + ATP + H(+) = adenosine 5'-phosphosulfate + diphosphate [RHEA:18133]
Step 2 of 3: adenylyl-sulfate kinase (EC 2.7.1.25). Genes: Hipma_0055 (F2LWR0), cysC (Hipma_0058, F2LWR3)
  adenosine 5'-phosphosulfate + ATP = 3'-phosphoadenylyl sulfate + ADP + H(+) [RHEA:24152]
